Pathway: Bacterial secretion system - Lacticaseibacillus paracasei BL23
KEGG pathway lcb03070
Organism: Lacticaseibacillus paracasei BL23 (Prokaryotes > Bacteria > Bacilli > Lacticaseibacillus)
Derived from the reference map by orthology, which does not show that the pathway is active here.
Class: Environmental Information Processing > Membrane transport

[Genes]
  secE (LCABL_24730): Putative uncharacterized protein secE [K03073]
  secG (LCABL_11370): Preprotein translocase, SecG subunit [K03075]
  secY (LCABL_26510): Protein translocase subunit [K03076]
  yajC (LCABL_08370): Protein translocase subunit [K03210]
  LCABL_28530: Protein translocase subunit yajC [K03210]
  oxaA1 (LCABL_18960): Membrane protein chaperone oxaA [K03217]
  oxaA2 (LCABL_31250): Membrane protein chaperone oxaA [K03217]
  secA (LCABL_10420): Protein translocase subunit secA [K03070; EC 7.4.2.8]
  ftsY (LCABL_18190): Signal recognition particle-docking protein FtsY [K03110]
  ffh (LCABL_18160): Signal recognition particle protein Ffh [K03106; EC 3.6.5.4]
